Organism: Rattus norvegicus (translated from human by orthology)
Modification: phosphorylation
Evidence: text mining, prediction, high-throughput screens or automatic expansion of pathway diagrams; not curated as such by hand; the effect may be indirect

Proteins and sites reported downstream:
Akt1s1: Thr247 [NCI-PID; PMID 12820960, 12869586, 17277771, 17386266, 17510057, 19446321]
ENSRNOP00000022176: Ser497 [REACH; PMID 25533187]
Eif2s1: Ser35 [REACH; PMID 25660019]
Mtor: Ser1261 [REACH; PMID 19487463]; Ser2448 [REACH, Sparser; PMID 18670866, 24244833]; Ser2481 [REACH; PMID 23272152, 25463011]
NP+001127971: Ser863 [REACH; PMID 24712647, 27127460, 31794280]
Rps6kb1: Thr389 [REACH; PMID 27813490]; Thr412 [REACH; PMID 27813490]

Upstream protein: Rheb